Organism: Hallella colorans. Proteins placed by automatic annotation (unreviewed entries).

Sub-pathway: UMP from uridine
Step 1 of 1: uridine/cytidine kinase (EC 2.7.1.48). Genes: udk (C7379_10684, A0A2U0UFS2)
  uridine + ATP = UMP + ADP + H(+) [RHEA:16825]
  cytidine + ATP = CMP + ADP + H(+) [RHEA:24674]

Pathway: UMP biosynthesis via salvage pathway (pyrimidine metabolism) in Hallella colorans.
